# Slc22a13
Organism: Mus musculus (translated from human by orthology)
Evidence: text mining, prediction, high-throughput screens or automatic expansion of pathway diagrams; not curated as such by hand
Identifier: Q6A4L0
Protein name: Solute carrier family 22 member 13

Text-mined or predicted regulation:
1. Transcription factors without a cited paper, each regulates transcription of Slc22a13: Egr1, Fos [PAZAR, DoRothEA confidence D]